Receptor: Osmr
Organism: Rattus norvegicus
Protein name: Oncostatin-M-specific receptor subunit beta

Ligands in cell-cell communication lists:
Il31: listed by ConnectomeDB2025; inferred from the human pair; PMID 15184896
Osm (Oncostatin-M): listed by ConnectomeDB2025; inferred from the human pair; PMID 10997905, 8999038